One subsystem of EMBL GEMs Legionella anisa FDAARGOS 200, a genome-scale metabolic model of Legionella anisa FDAARGOS 200: 27 reactions and 8 genes.
The model file names no subsystems; reactions are grouped by the subsystem or pathway that their identifiers have in BiGG, VMH, KEGG or MetaCyc, so a group may be only a fragment of its pathway.

1. Ketogluconate transport via diffusion  extracellular to periplasm
   2-Dehydro-D-gluconate [extracellular space] ⇌ 2-Dehydro-D-gluconate [periplasm]

2. 2-oxobutanoate transport via diffusion (extracellular to periplasm)
   2-Oxobutanoate [extracellular space] ⇌ 2-Oxobutanoate [periplasm]
   Genes: DLD14_RS02665 or DLD14_RS09300

3. 3,4DHBZt2
   3,4-Dihydroxybenzoate [extracellular space] ⇌ 3,4-Dihydroxybenzoate [periplasm]
   Genes: DLD14_RS02735

4. 4-hydroxybenzaldehyde transport via diffusion (extracellular to periplasm)
   4-Hydroxybenzaldehyde [extracellular space] ⇌ 4-Hydroxybenzaldehyde [periplasm]
   Genes: DLD14_RS02665 or DLD14_RS09300

5. 4-Hydroxybenzoate transport (extracellular)
   4-Hydroxybenzoate [extracellular space] ⇌ 4-Hydroxybenzoate [periplasm]
   Genes: DLD14_RS02665 or DLD14_RS09300

6. Arsenate transporter (extracellular to periplasm)
   Arsenate [extracellular space] ⇌ Arsenate [periplasm]
   Genes: DLD14_RS02665 or DLD14_RS09300

7. Butanol transport via diffusion (extracellular to periplasm)
   Butanol [extracellular space] ⇌ Butanol [periplasm]
   Genes: DLD14_RS02665 or DLD14_RS09300

8. Benzaldehyde transport via diffusion (Extra-organism to periplasm)
   Benzaldehyde [periplasm] ⇌ Benzaldehyde [extracellular space]
   Genes: DLD14_RS02665 or DLD14_RS09300

9. Benzoate transport via diffusion (extracellular to periplasm)
   Benzoate [extracellular space] ⇌ Benzoate [periplasm]
   Genes: DLD14_RS02665 or DLD14_RS09300

10. Catechol transport via diffusion  extracellular to periplasm
   Catechol [extracellular space] ⇌ Catechol [periplasm]

11. Fatty acid (dodecanoate) transport via facilitated irreversible diffusion (extracellular to periplasm)
   Dodecanoate (n-C12:0) [extracellular space] → Dodecanoate (n-C12:0) [periplasm]
   Genes: DLD14_RS09130

12. Guanine transport via diffusion (extracellular to periplasm)
   Guanine [extracellular space] ⇌ Guanine [periplasm]
   Genes: DLD14_RS02665 or DLD14_RS09300

13. Hexadecanoate transport via facilitated irreversible diffusion (extracellular to periplasm)
   Hexadecanoate (n-C16:0) [extracellular space] → Hexadecanoate (n-C16:0) [periplasm]
   Genes: DLD14_RS09130

14. Hexadecenoate transport via facilitated irreversible diffusion (extracellular to periplasm)
   Hexadecenoate (n-C16:1) [extracellular space] → Hexadecenoate (n-C16:1) [periplasm]
   Genes: DLD14_RS09130

15. 4-hydroxyphenylacetate transport via diffusion (extracellular to periplasm)
   4-Hydroxyphenylacetate [extracellular space] ⇌ 4-Hydroxyphenylacetate [periplasm]

16. Isobutyrate transport via diffusion (extracellular to periplasm)
   Isobutyrate [extracellular space] ⇌ Isobutyrate [periplasm]
   Genes: DLD14_RS02665 or DLD14_RS09300

17. KDO(2)-lipid IV A transport via vector (periplasm to extracellular)
   KDO(2)-lipid IV(A) [periplasm] → KDO(2)-lipid IV(A) [extracellular space]

18. Octadecanoate transport via facilitated irreversible diffusion (extracellular to periplasm)
   Octadecanoate (n-C18:0) [extracellular space] → Octadecanoate (n-C18:0) [periplasm]
   Genes: DLD14_RS09130

19. Octadecenoate (n-C18:1) transport via facilitated irreversible diffusion (extracellular to periplasm)
   Octadecenoate (n-C18:1) [extracellular space] → Octadecenoate (n-C18:1) [periplasm]
   Genes: DLD14_RS09130

20. Oxalate:Formate antiporter (extracellular to periplasm)
   Oxalate [extracellular space] ⇌ Oxalate [periplasm]
   Genes: DLD14_RS02665 or DLD14_RS09300

21. Toluene  outer membrane porin transport
   Toluene [extracellular space] ⇌ Toluene [periplasm]
   Genes: DLD14_RS02665 or DLD14_RS09300

22. Tetradecanoate transport via facilitated irreversible diffusion (extracellular to periplasm)
   Tetradecanoate (n-C14:0) [extracellular space] → Tetradecanoate (n-C14:0) [periplasm]
   Genes: DLD14_RS09130

23. Tetradecenoate transport via facilitated irreversible diffusion (extracellular to periplasm)
   Tetradecenoate (n-C14:1) [extracellular space] → Tetradecenoate (n-C14:1) [periplasm]
   Genes: DLD14_RS09130

24. Novobiocin transport via diffusion (extracellular to periplasm)
   Novobiocin [extracellular space] ⇌ Novobiocin [periplasm]
   Genes: none (spontaneous)

25. Novobiocin transport via TolC system
   H+ [periplasm] + Novobiocin [periplasm] → H+ [cytosol] + Novobiocin [extracellular space]
   Genes: (DLD14_RS03035 and WP_019232650.1 and DLD14_RS07385) or (WP_019232650.1 and DLD14_RS17210 and DLD14_RS07385)

26. Rifampin transport via diffusion (extracellular to periplasm)
   Rifampin [extracellular space] ⇌ Rifampin [periplasm]
   Genes: none (spontaneous)

27. Rifampin transport via TolC system
   H+ [periplasm] + Rifampin [periplasm] → H+ [cytosol] + Rifampin [extracellular space]
   Genes: (DLD14_RS03035 and WP_019232650.1 and DLD14_RS07385) or (WP_019232650.1 and DLD14_RS17210 and DLD14_RS07385)

Genes: DLD14_RS02665, DLD14_RS09300, DLD14_RS02735, DLD14_RS09130, DLD14_RS03035, WP_019232650.1, DLD14_RS07385, DLD14_RS17210

Subsystem: Transport, Outer Membrane